One subsystem of EMBL GEMs Pseudorhodoplanes sinuspersici RIPI110, a genome-scale metabolic model of Pseudorhodoplanes sinuspersici RIPI110: 3 reactions.
The model file names no subsystems; reactions are grouped by the subsystem or pathway that their identifiers have in BiGG, VMH, KEGG or MetaCyc, so a group may be only a fragment of its pathway.

reaction | equation | compartment | EC | gene rule | PMID
PLIPA1E160 | H2O + Phosphatidylethanolamine (dihexadecanoyl, n-C16:0) -> 2-Acyl-sn-glycero-3-phosphoethanolamine (n-C16:0) + H+ + Hexadecanoate (n-C16:0) | cytosol | 3.1.1.32 | - | -
PLIPA1E180 | H2O + Phosphatidylethanolamine (dioctadecanoyl, n-C18:0) -> 2-Acyl-sn-glycero-3-phosphoethanolamine (n-C18:0) + H+ + Octadecanoate (n-C18:0) | cytosol | 3.1.1.32 | - | -
FAS200 | 3 H+ + Malonyl-CoA + 2 Nicotinamide adenine dinucleotide phosphate - reduced + Octadecanoate (n-C18:0) -> CO2 + Coenzyme A + H2O + 2 Nicotinamide adenine dinucleotide phosphate + Arachidic acid | cytosol | - | - | -

Subsystem: Fatty Acid Metabolism